Urate degradation in Cryobacterium psychrotolerans

Class: Purine metabolism. Proteins placed by automatic annotation (unreviewed entries).

Sub-pathway: (S)-allantoin from urate
Step 1 of 3: factor independent urate hydroxylase (EC 1.7.3.3). Genes: SAMN05216282_11349 (A0A1G9ER54)
  urate + O2 + H2O = 5-hydroxyisourate + H2O2 [RHEA:21368]
